MapMan bin: Vesicle trafficking > exocytic trafficking > secretory vesicle trafficking > ECHIDNA-YIP trafficking complex > component YIP5
Species: Oryza sativa ssp. indica
Database: MapMan bin assignment (PLAZA 5.0)
Identifier: 22.5.3.2.3
Parent bin: Vesicle trafficking > exocytic trafficking > secretory vesicle trafficking > ECHIDNA-YIP trafficking complex

Genes assigned to this bin (1):
- OsR498G0101520600.01
